MapMan bin: Chromatin organisation > DNA methylation > RNA-directed DNA methylation (RdDM) pathway > downstream SUVH-DNAJ methylation reader complex > methylated DNA binding component SUVH1/3
Species: Lactuca sativa
Database: MapMan bin assignment (PLAZA 5.0)
Identifier: 12.5.1.16.1
Parent bin: Chromatin organisation > DNA methylation > RNA-directed DNA methylation (RdDM) pathway > downstream SUVH-DNAJ methylation reader complex

Genes assigned to this bin (3):
- Lsat_1_v5_gn_5_154240
- Lsat_1_v5_gn_9_30061
- Lsat_1_v5_gn_9_30101
